One subsystem of ecMitoYeast_batch (mitoYeast-GEM), a genome-scale metabolic model of Saccharomyces cerevisiae S288C: 36 reactions and 17 genes.

1. 2-aceto-2-hydroxybutanoate synthase (arm)
   2-oxobutanoate + H+ + pyruvate -> pmet_r_0016  (mitochondrion)
   Genes: (ILV6 and ILV2) or ILV2

2. 2-aceto-2-hydroxybutanoate synthase (No1)
   1.7253e-05 holo_prot_P07342 + 1.7253e-05 holo_prot_P25605 + pmet_r_0016 -> (S)-2-acetyl-2-hydroxybutanoate + CO2  (mitochondrion)
   Genes: ILV6 and ILV2

3. ketol-acid reductoisomerase (2-aceto-2-hydroxybutanoate) (No1)
   (S)-2-acetyl-2-hydroxybutanoate + H+ + NADPH + 0.00028345 holo_prot_P06168 -> (2R,3R)-2,3-dihydroxy-3-methylpentanoate + NADP(+)  (mitochondrion)
   Genes: ILV5

4. dihydroxy-acid dehydratase (2,3-dihydroxy-3-methylpentanoate) (No1)
   (2R,3R)-2,3-dihydroxy-3-methylpentanoate + 1.1111e-05 holo_prot_P39522 -> (S)-3-methyl-2-oxopentanoate + H2O  (mitochondrion)
   Genes: ILV3

5. isoleucine transaminase (reversible) (No1)
   (S)-3-methyl-2-oxopentanoate + L-glutamate + 2.584e-07 holo_prot_P38891 -> 2-oxoglutarate + L-isoleucine  (mitochondrion)
   Genes: BAT1

6. isoleucine transaminase (No1)
   2-oxoglutarate + L-isoleucine + 2.584e-07 holo_prot_P38891 -> (S)-3-methyl-2-oxopentanoate + L-glutamate  (mitochondrion)
   Genes: BAT1

7. leucine transaminase (reversible) (No1)
   4-methyl-2-oxopentanoate + L-glutamate + 2.584e-07 holo_prot_P38891 -> 2-oxoglutarate + L-leucine  (mitochondrion)
   Genes: BAT1

8. leucine transaminase (No1)
   2-oxoglutarate + L-leucine + 3.0933e-07 holo_prot_P38891 -> 4-methyl-2-oxopentanoate + L-glutamate  (mitochondrion)
   Genes: BAT1

9. valine transaminase, mitochondiral (reversible) (No1)
   3-methyl-2-oxobutanoate + L-glutamate + 2.584e-07 holo_prot_P38891 -> 2-oxoglutarate + L-valine  (mitochondrion)
   Genes: BAT1

10. valine transaminase, mitochondiral (No1)
   2-oxoglutarate + L-valine + 2.2474e-07 holo_prot_P38891 -> 3-methyl-2-oxobutanoate + L-glutamate  (mitochondrion)
   Genes: BAT1

11. 3-methyl-2-oxobutanoate hydroxymethyltransferase (No1)
   3-methyl-2-oxobutanoate + 5,10-methylenetetrahydrofolate + H2O + 0.00035476 holo_prot_P38122 -> 2-dehydropantoate + THF  (mitochondrion)
   Genes: ECM31

12. 2-aceto-2-hydroxybutanoate synthase (No2)
   1.7253e-05 holo_prot_P07342 + pmet_r_0016 -> (S)-2-acetyl-2-hydroxybutanoate + CO2  (mitochondrion)
   Genes: ILV2

13. 2-dehydropantoate 2-reductase (No1)
   2-dehydropantoate + H+ + NADPH + 1.1111e-05 holo_prot_P38787 -> (R)-pantoate + NADP(+)  (cytoplasm)
   Genes: PAN5

14. pantothenate synthase (No1)
   (R)-pantoate + ATP + beta-alanine + 0.0017361 holo_prot_P40459 -> (R)-pantothenate + AMP + diphosphate + H+  (cytoplasm)
   Genes: PAN6

15. pantothenate kinase (No1)
   (R)-pantothenate + ATP + 0.00013103 holo_prot_Q04430 -> (R)-4'-phosphopantothenic acid + ADP + H+  (cytoplasm)
   Genes: CAB1

16. phosphopantothenate-cysteine ligase (No1)
   (R)-4'-phosphopantothenic acid + CTP + L-cysteine + 0.00052411 holo_prot_P40506 -> CMP + diphosphate + H+ + N-[(R)-4-phosphonopantothenoyl]-L-cysteine  (cytoplasm)
   Genes: CAB2

17. phosphopantothenoylcysteine decarboxylase (arm)
   H+ + N-[(R)-4-phosphonopantothenoyl]-L-cysteine -> pmet_r_0906  (cytoplasm)
   Genes: (CAB3 and SIS2 and VHS3) or (CAB3 and SIS2) or (CAB3 and VHS3) or CAB3

18. phosphopantothenoylcysteine decarboxylase (No1)
   9.5785e-05 holo_prot_P36024 + 9.5785e-05 holo_prot_P36076 + 9.5785e-05 holo_prot_Q08438 + pmet_r_0906 -> CO2 + pantetheine 4'-phosphate  (cytoplasm)
   Genes: CAB3 and SIS2 and VHS3

19. pantetheine-phosphate adenylyltransferase (No1)
   ATP + H+ + pantetheine 4'-phosphate + 5.7238e-05 holo_prot_P53332 -> 3'-dephospho-CoA + diphosphate  (cytoplasm)
   Genes: CAB4

20. phosphopantothenoylcysteine decarboxylase (No2)
   9.5785e-05 holo_prot_P36024 + 9.5785e-05 holo_prot_P36076 + pmet_r_0906 -> CO2 + pantetheine 4'-phosphate  (cytoplasm)
   Genes: CAB3 and SIS2

21. phosphopantothenoylcysteine decarboxylase (No3)
   9.5785e-05 holo_prot_P36076 + 9.5785e-05 holo_prot_Q08438 + pmet_r_0906 -> CO2 + pantetheine 4'-phosphate  (cytoplasm)
   Genes: CAB3 and VHS3

22. phosphopantothenoylcysteine decarboxylase (No4)
   9.5785e-05 holo_prot_P36076 + pmet_r_0906 -> CO2 + pantetheine 4'-phosphate  (cytoplasm)
   Genes: CAB3

23. 2-oxo-4-methyl-3-carboxypentanoate decarboxylation (No1)
   (2S)-2-isopropyl-3-oxosuccinate + H+ + 2.2474e-07 holo_prot_P47176 -> 4-methyl-2-oxopentanoate + CO2  (cytoplasm)
   Genes: BAT2

24. leucine transaminase (reversible) (No1)
   4-methyl-2-oxopentanoate + L-glutamate + 2.584e-07 holo_prot_P47176 -> 2-oxoglutarate + L-leucine  (cytoplasm)
   Genes: BAT2

25. isoleucine transaminase (No1)
   2-oxoglutarate + L-isoleucine + 2.584e-07 holo_prot_P47176 -> (S)-3-methyl-2-oxopentanoate + L-glutamate  (cytoplasm)
   Genes: BAT2

26. isoleucine transaminase (reversible) (No1)
   (S)-3-methyl-2-oxopentanoate + L-glutamate + 2.584e-07 holo_prot_P47176 -> 2-oxoglutarate + L-isoleucine  (cytoplasm)
   Genes: BAT2

27. leucine transaminase (No1)
   2-oxoglutarate + L-leucine + 3.0933e-07 holo_prot_P47176 -> 4-methyl-2-oxopentanoate + L-glutamate  (cytoplasm)
   Genes: BAT2

28. valine transaminase (reversible) (No1)
   3-methyl-2-oxobutanoate + L-glutamate + 2.584e-07 holo_prot_P47176 -> 2-oxoglutarate + L-valine  (cytoplasm)
   Genes: BAT2

29. valine transaminase (No1)
   2-oxoglutarate + L-valine + 2.2474e-07 holo_prot_P47176 -> 3-methyl-2-oxobutanoate + L-glutamate  (cytoplasm)
   Genes: BAT2

30. 2-oxo-4-methyl-3-carboxypentanoate decarboxylation (No1)
   (2S)-2-isopropyl-3-oxosuccinate + H+ + 2.2474e-07 holo_prot_P38891 -> 4-methyl-2-oxopentanoate + CO2  (mitochondrion)
   Genes: BAT1

31. acetolactate synthase (arm)
   H+ + 2 pyruvate -> pmet_r_0097  (mitochondrion)
   Genes: (ILV6 and ILV2) or ILV2

32. acetolactate synthase (No1)
   3.4507e-05 holo_prot_P07342 + 3.4507e-05 holo_prot_P25605 + pmet_r_0097 -> 2-acetyllactic acid + CO2  (mitochondrion)
   Genes: ILV6 and ILV2

33. acetohydroxy acid isomeroreductase (No1)
   2-acetyllactic acid + H+ + NADPH + 1.51791e-05 holo_prot_P06168 -> (R)-2,3-dihydroxy-3-methylbutanoate + NADP(+)  (mitochondrion)
   Genes: ILV5

34. dihydroxy-acid dehydratase (2,3-dihydroxy-3-methylbutanoate) (No1)
   (R)-2,3-dihydroxy-3-methylbutanoate + 1.1111e-05 holo_prot_P39522 -> 3-methyl-2-oxobutanoate + H2O  (mitochondrion)
   Genes: ILV3

35. acetolactate synthase (No2)
   3.4507e-05 holo_prot_P07342 + pmet_r_0097 -> 2-acetyllactic acid + CO2  (mitochondrion)
   Genes: ILV2

36. L-aminoadipate-semialdehyde dehydrogenase (NADPH) (No1)
   ATP + H+ + L-2-aminoadipate + NADPH + 6.6613e-06 holo_prot_P07702 + 6.6613e-06 holo_prot_P50113 -> AMP + diphosphate + L-allysine + NADP(+)  (cytoplasm)
   Genes: LYS2 and LYS5

Subsystem: Pantothenate and CoA biosynthesis